Siroheme biosynthesis in Actinacidiphila alni

Class: Porphyrin-containing compound metabolism. Proteins placed by automatic annotation (unreviewed entries).

Sub-pathway: sirohydrochlorin from precorrin-2
Step 1 of 1: precorrin-2 dehydrogenase (EC 1.3.1.76). Genes: SAMN05216251_104275 (A0A1I2CEG9)
  precorrin-2 + NAD(+) = sirohydrochlorin + NADH + 2 H(+) [RHEA:15613]
